Spns3
Organism: Rattus norvegicus (translated from human by orthology)
Evidence: text mining, prediction, high-throughput screens or automatic expansion of pathway diagrams; not curated as such by hand
Identifier: A0A8I5ZPL7

Text-mined or predicted regulation:
- Transcription factors without a cited paper, each regulates transcription of Spns3: A0A8I5ZMQ8, Egr1, Esr1, Ets1, Foxa1, Foxp1, Gata2, Hnf4a, Tal1, Tfap2c [PAZAR, DoRothEA confidence D]